Organism: Homo sapiens

Predicted complexes listed under this subunit:
- [this subunit], GOLGA6A [hu.MAP3]
- [this subunit], MSANTD4, GOLGA6A [hu.MAP3]

Subunit: KCTD9